# Chromatin organisation > post-translational histone modification > histone deacetylation > HD1 histone deacetylase family > class-II histone deacetylase

Organism: Sorghum bicolor
Source: MapMan bin assignment (PLAZA 5.0)

Genes assigned to this bin (4):
- LOC8085432 (histone deacetylase 14)
- LOC110432512 (histone deacetylase 15-like)
- LOC8058527 (histone deacetylase 8)
- LOC8060653 (histone deacetylase 5)

Identifier: 12.3.2.1.2
Parent bin: Chromatin organisation > post-translational histone modification > histone deacetylation > HD1 histone deacetylase family
